One subsystem of Photobacterium_phosphoreum_S48_bc43_testmultiplegenomes (TheMEMOLab/SalmonMicrobialGenomeAtlas_SMGA), a genome-scale metabolic model of Photobacterium phosphoreum: 83 reactions and 31 genes.

1. 10-methyl-3-hydroxy-dodecanoyl-ACP hydro-lyase
   10-methyl-3-hydroxy-dodecanoyl-ACP -> 10-methyl-trans-dodec-2-enoyl-ACP + Water  (cytosol)
   Genes: Photobacterium_phosphoreum_S48_bc43__testmultiplegenomes.RAST.CDS.2887 or Photobacterium_phosphoreum_S48_bc43__testmultiplegenomes.RAST.CDS.1864

2. 11-methyl-3-hydroxy-dodecanoyl-ACP hydro-lyase
   11-methyl-3-hydroxy-dodecanoyl-ACP -> 11-methyl-trans-dodec-2-enoyl-ACP + Water  (cytosol)
   Genes: Photobacterium_phosphoreum_S48_bc43__testmultiplegenomes.RAST.CDS.1864 or Photobacterium_phosphoreum_S48_bc43__testmultiplegenomes.RAST.CDS.2887

3. 3-hydroxyacyl-[acyl-carrier-protein] dehydratase (n-C12:1), EC 4.2.1.61
   (R)-3-hydroxy-cis-dodec-5-enoyl-[acyl-carrier protein] -> Water + trans-3-cis-5-dodecenoyl-[acyl-carrier protein]  (cytosol)
   Genes: Photobacterium_phosphoreum_S48_bc43__testmultiplegenomes.RAST.CDS.1864 or Photobacterium_phosphoreum_S48_bc43__testmultiplegenomes.RAST.CDS.2887

4. 12-methyl-3-hydroxy-tetra-decanoyl-ACP hydro-lyase
   12-methyl-3-hydroxy-tetra-decanoyl-ACP -> 12-methyl-trans-tetra-dec-2-enoyl-ACP + Water  (cytosol)
   Genes: Photobacterium_phosphoreum_S48_bc43__testmultiplegenomes.RAST.CDS.1864

5. 13-methyl-3-hydroxy-tetra-decanoyl-ACP hydro-lyase
   13-methyl-3-hydroxy-tetra-decanoyl-ACP -> 13-methyl-trans-tetra-dec-2-enoyl-ACP + Water  (cytosol)
   Genes: Photobacterium_phosphoreum_S48_bc43__testmultiplegenomes.RAST.CDS.1864

6. 3-hydroxyacyl-[acyl-carrier-protein] dehydratase (n-C14:1), EC 4.2.1.61
   (R)-3-hydroxy-cis-myristol-7-eoyl-[acyl-carrier protein] -> Water + trans-3-cis-7-myristoleoyl-[acyl-carrier protein]  (cytosol)
   Genes: Photobacterium_phosphoreum_S48_bc43__testmultiplegenomes.RAST.CDS.2887 or Photobacterium_phosphoreum_S48_bc43__testmultiplegenomes.RAST.CDS.1864

7. 14-methyl-3-hydroxy-hexa-decanoyl-ACP hydro-lyase
   14-methyl-3-hydroxy-hexa-decanoyl-ACP -> 14-methyl-trans-hexa-dec-2-enoyl-ACP + Water  (cytosol)
   Genes: Photobacterium_phosphoreum_S48_bc43__testmultiplegenomes.RAST.CDS.2887 or Photobacterium_phosphoreum_S48_bc43__testmultiplegenomes.RAST.CDS.1864

8. 15-methyl-3-hydroxy-hexa-decanoyl-ACP hydro-lyase
   15-methyl-3-hydroxy-hexa-decanoyl-ACP -> 15-methyl-trans-hexa-dec-2-enoyl-ACP + Water  (cytosol)
   Genes: Photobacterium_phosphoreum_S48_bc43__testmultiplegenomes.RAST.CDS.1864 or Photobacterium_phosphoreum_S48_bc43__testmultiplegenomes.RAST.CDS.2887

9. 3-hydroxyacyl-[acyl-carrier-protein] dehydratase (n-C16:1), EC 4.2.1.61
   (R)-3-hydroxy-cis-palm-9-eoyl-[acyl-carrier protein] -> Water + trans-3-cis-9-palmitoleoyl-[acyl-carrier protein]  (cytosol)
   Genes: Photobacterium_phosphoreum_S48_bc43__testmultiplegenomes.RAST.CDS.1864

10. 3-hydroxyacyl-[acyl-carrier-protein] dehydratase (n-C18:1), EC 4.2.1.61
   (R)-3-hydroxy-cis-vacc-11-enoyl-[acyl-carrier protein] -> Water + trans-3-cis-11-vacceoyl-[acyl-carrier protein]  (cytosol)
   Genes: Photobacterium_phosphoreum_S48_bc43__testmultiplegenomes.RAST.CDS.1864

11. 4-methyl-3-hydroxy-hexanoyl-ACP hydro-lyase
   4-methyl-3-hydroxy-hexanoyl-ACP -> 4-methyl-trans-hex-2-enoyl-ACP + Water  (cytosol)
   Genes: Photobacterium_phosphoreum_S48_bc43__testmultiplegenomes.RAST.CDS.2887 or Photobacterium_phosphoreum_S48_bc43__testmultiplegenomes.RAST.CDS.1864

12. 5-methyl-3-hydroxy-hexanoyl-ACP hydro-lyase
   5-methyl-3-hydroxy-hexanoyl-ACP -> 5-methyl-trans-hex-2-enoyl-ACP + Water  (cytosol)
   Genes: Photobacterium_phosphoreum_S48_bc43__testmultiplegenomes.RAST.CDS.2887 or Photobacterium_phosphoreum_S48_bc43__testmultiplegenomes.RAST.CDS.1864

13. 6-methyl-3-hydroxy-octanoyl-ACP hydro-lyase
   6-methyl-3-hydroxy-octanoyl-ACP -> 6-methyl-trans-oct-2-enoyl-ACP + Water  (cytosol)
   Genes: Photobacterium_phosphoreum_S48_bc43__testmultiplegenomes.RAST.CDS.1864

14. 7-methyl-3-hydroxy-octanoyl-ACP hydro-lyase
   7-methyl-3-hydroxy-octanoyl-ACP -> 7-methyl-trans-oct-2-enoyl-ACP + Water  (cytosol)
   Genes: Photobacterium_phosphoreum_S48_bc43__testmultiplegenomes.RAST.CDS.2887 or Photobacterium_phosphoreum_S48_bc43__testmultiplegenomes.RAST.CDS.1864

15. 8-methyl-3-hydroxy-decanoyl-ACP hydro-lyase
   8-methyl-3-hydroxy-decanoyl-ACP -> 8-methyl-trans-dec-2-enoyl-ACP + Water  (cytosol)
   Genes: Photobacterium_phosphoreum_S48_bc43__testmultiplegenomes.RAST.CDS.1864

16. 9-methyl-3-hydroxy-decanoyl-ACP hydro-lyase
   9-methyl-3-hydroxy-decanoyl-ACP -> 9-methyl-trans-dec-2-enoyl-ACP + Water  (cytosol)
   Genes: Photobacterium_phosphoreum_S48_bc43__testmultiplegenomes.RAST.CDS.1864

17. acyl-CoA dehydrogenase (hexanoyl-CoA), EC 1.3.99.3
   Flavin adenine dinucleotide oxidized + Hexanoyl-CoA (n-C6:0CoA) <-> Flavin adenine dinucleotide reduced + trans-Hex-2-enoyl-CoA  (cytosol)
   Genes: Photobacterium_phosphoreum_S48_bc43__testmultiplegenomes.RAST.CDS.1404 or Photobacterium_phosphoreum_S48_bc43__testmultiplegenomes.RAST.CDS.2857

18. 3-hydroxyacyl-CoA dehydratase (3-hydroxyhexanoyl-CoA), EC 4.2.1.17, 4.2.1.74
   (S)-3-Hydroxyhexanoyl-CoA <-> Water + trans-Hex-2-enoyl-CoA  (cytosol)
   Genes: Photobacterium_phosphoreum_S48_bc43__testmultiplegenomes.RAST.CDS.135 or Photobacterium_phosphoreum_S48_bc43__testmultiplegenomes.RAST.CDS.1088 or Photobacterium_phosphoreum_S48_bc43__testmultiplegenomes.RAST.CDS.1089 or Photobacterium_phosphoreum_S48_bc43__testmultiplegenomes.RAST.CDS.1090

19. acyl-CoA dehydrogenase (octanoyl-CoA), EC 1.3.3.6, 1.3.8.7, 1.3.8.8
   Flavin adenine dinucleotide oxidized + Octanoyl-CoA (n-C8:0CoA) <-> Flavin adenine dinucleotide reduced + trans-Oct-2-enoyl-CoA  (cytosol)
   Genes: Photobacterium_phosphoreum_S48_bc43__testmultiplegenomes.RAST.CDS.1404 or Photobacterium_phosphoreum_S48_bc43__testmultiplegenomes.RAST.CDS.2857

20. 3-hydroxyacyl-CoA dehydratase (3-hydroxyoctanoyl-CoA), EC 4.2.1.17, 4.2.1.74
   (S)-3-Hydroxyoctanoyl-CoA <-> Water + trans-Oct-2-enoyl-CoA  (cytosol)
   Genes: Photobacterium_phosphoreum_S48_bc43__testmultiplegenomes.RAST.CDS.1089 or Photobacterium_phosphoreum_S48_bc43__testmultiplegenomes.RAST.CDS.1090 or Photobacterium_phosphoreum_S48_bc43__testmultiplegenomes.RAST.CDS.135 or Photobacterium_phosphoreum_S48_bc43__testmultiplegenomes.RAST.CDS.1088

21. acyl-CoA dehydrogenase (decanoyl-CoA), EC 1.3.99.3
   Decanoyl-CoA (n-C10:0CoA) + Flavin adenine dinucleotide oxidized <-> trans-Dec-2-enoyl-CoA + Flavin adenine dinucleotide reduced  (cytosol)
   Genes: Photobacterium_phosphoreum_S48_bc43__testmultiplegenomes.RAST.CDS.1404 or Photobacterium_phosphoreum_S48_bc43__testmultiplegenomes.RAST.CDS.2857

22. 3-hydroxyacyl-CoA dehydratase (3-hydroxydecanoyl-CoA), EC 4.2.1.17, 4.2.1.74
   (S)-3-Hydroxydecanoyl-CoA <-> trans-Dec-2-enoyl-CoA + Water  (cytosol)
   Genes: Photobacterium_phosphoreum_S48_bc43__testmultiplegenomes.RAST.CDS.1088 or Photobacterium_phosphoreum_S48_bc43__testmultiplegenomes.RAST.CDS.135 or Photobacterium_phosphoreum_S48_bc43__testmultiplegenomes.RAST.CDS.1090 or Photobacterium_phosphoreum_S48_bc43__testmultiplegenomes.RAST.CDS.1089

23. acyl-CoA dehydrogenase (dodecanoyl-CoA), EC 1.3.3.6, 1.3.8.7, 1.3.8.8
   Dodecanoyl-CoA (n-C12:0CoA) + Flavin adenine dinucleotide oxidized <-> trans-Dodec-2-enoyl-CoA + Flavin adenine dinucleotide reduced  (cytosol)
   Genes: Photobacterium_phosphoreum_S48_bc43__testmultiplegenomes.RAST.CDS.1404

24. 3-hydroxyacyl-CoA dehydratase (3-hydroxydodecanoyl-CoA), EC 4.2.1.17, 4.2.1.74
   (S)-3-Hydroxydodecanoyl-CoA <-> trans-Dodec-2-enoyl-CoA + Water  (cytosol)
   Genes: Photobacterium_phosphoreum_S48_bc43__testmultiplegenomes.RAST.CDS.1088 or Photobacterium_phosphoreum_S48_bc43__testmultiplegenomes.RAST.CDS.135 or Photobacterium_phosphoreum_S48_bc43__testmultiplegenomes.RAST.CDS.1090 or Photobacterium_phosphoreum_S48_bc43__testmultiplegenomes.RAST.CDS.1089

25. 3-hydroxyacyl-CoA dehydratase (3-hydroxyisobutyryl-CoA), EC 4.2.1.17
   2-Methylprop-2-enoyl-CoA + Water -> (S)-3-Hydroxyisobutyryl-CoA  (cytosol)
   Genes: Photobacterium_phosphoreum_S48_bc43__testmultiplegenomes.RAST.CDS.1090 or Photobacterium_phosphoreum_S48_bc43__testmultiplegenomes.RAST.CDS.1089 or Photobacterium_phosphoreum_S48_bc43__testmultiplegenomes.RAST.CDS.1088 or Photobacterium_phosphoreum_S48_bc43__testmultiplegenomes.RAST.CDS.135

26. 3-hydroxyacyl-CoA dehydratase (3-hydroxytetradecanoyl-CoA), EC 4.2.1.17, 4.2.1.74
   (S)-3-Hydroxytetradecanoyl-CoA <-> Water + trans-Tetradec-2-enoyl-CoA  (cytosol)
   Genes: Photobacterium_phosphoreum_S48_bc43__testmultiplegenomes.RAST.CDS.1088 or Photobacterium_phosphoreum_S48_bc43__testmultiplegenomes.RAST.CDS.135 or Photobacterium_phosphoreum_S48_bc43__testmultiplegenomes.RAST.CDS.1090 or Photobacterium_phosphoreum_S48_bc43__testmultiplegenomes.RAST.CDS.1089

27. acyl-CoA dehydrogenase (tetradecanoyl-CoA), EC 1.3.3.6, 1.3.8.7, 1.3.8.8
   Flavin adenine dinucleotide oxidized + Tetradecanoyl-CoA (n-C14:0CoA) <-> Flavin adenine dinucleotide reduced + trans-Tetradec-2-enoyl-CoA  (cytosol)
   Genes: Photobacterium_phosphoreum_S48_bc43__testmultiplegenomes.RAST.CDS.1404 or Photobacterium_phosphoreum_S48_bc43__testmultiplegenomes.RAST.CDS.2857

28. 3-hydroxyacyl-CoA dehydratase (3-hydroxyhexadecanoyl-CoA), EC 4.2.1.17, 4.2.1.74
   (S)-3-Hydroxyhexadecanoyl-CoA <-> Water + trans-Hexadec-2-enoyl-CoA  (cytosol)
   Genes: Photobacterium_phosphoreum_S48_bc43__testmultiplegenomes.RAST.CDS.135 or Photobacterium_phosphoreum_S48_bc43__testmultiplegenomes.RAST.CDS.1088 or Photobacterium_phosphoreum_S48_bc43__testmultiplegenomes.RAST.CDS.1089 or Photobacterium_phosphoreum_S48_bc43__testmultiplegenomes.RAST.CDS.1090

29. acyl-CoA dehydrogenase (hexadecanoyl-CoA), EC 1.3.3.6, 1.3.8.7, 1.3.8.8
   Flavin adenine dinucleotide oxidized + Palmitoyl-CoA (n-C16:0CoA) <-> Flavin adenine dinucleotide reduced + trans-Hexadec-2-enoyl-CoA  (cytosol)
   Genes: Photobacterium_phosphoreum_S48_bc43__testmultiplegenomes.RAST.CDS.1404 or Photobacterium_phosphoreum_S48_bc43__testmultiplegenomes.RAST.CDS.2857

30. 2-Methylprop-2-enoyl-CoA (2-Methylbut-2-enoyl-CoA)
   2-methylcrotonoyl-CoA(4-) + Water <-> (2S,3S)-3-hydroxy-2-methylbutanoyl-CoA(4-)  (cytosol)
   Genes: Photobacterium_phosphoreum_S48_bc43__testmultiplegenomes.RAST.CDS.1089 or Photobacterium_phosphoreum_S48_bc43__testmultiplegenomes.RAST.CDS.1090 or Photobacterium_phosphoreum_S48_bc43__testmultiplegenomes.RAST.CDS.135 or Photobacterium_phosphoreum_S48_bc43__testmultiplegenomes.RAST.CDS.1088

31. 3-hydroxyacyl-CoA dehydrogenase (2-Methylacetoacetyl-CoA), EC 1.1.1.178, 1.1.1.35
   (2S,3S)-3-hydroxy-2-methylbutanoyl-CoA(4-) + Nicotinamide adenine dinucleotide <-> 2-methylacetoacetyl-CoA(4-) + proton + Nicotinamide adenine dinucleotide - reduced  (cytosol)
   Genes: Photobacterium_phosphoreum_S48_bc43__testmultiplegenomes.RAST.CDS.1088 or Photobacterium_phosphoreum_S48_bc43__testmultiplegenomes.RAST.CDS.135 or Photobacterium_phosphoreum_S48_bc43__testmultiplegenomes.RAST.CDS.1090 or Photobacterium_phosphoreum_S48_bc43__testmultiplegenomes.RAST.CDS.1089

32. Fatty-Acid- Coenzyme A Ligase (Tetradecanoate)
   ATP + Coenzyme A + tetradecanoate (n-C14:0) -> AMP + Diphosphate + Tetradecanoyl-CoA (n-C14:0CoA)  (cytosol)
   Genes: Photobacterium_phosphoreum_S48_bc43__testmultiplegenomes.RAST.CDS.542 or Photobacterium_phosphoreum_S48_bc43__testmultiplegenomes.RAST.CDS.1232 or Photobacterium_phosphoreum_S48_bc43__testmultiplegenomes.RAST.CDS.3650

33. C160 Fatty Acid Activation
   ATP + Coenzyme A + Hexadecanoate (n-C16:0) -> AMP + Palmitoyl-CoA (n-C16:0CoA) + Diphosphate  (cytosol)
   Genes: Photobacterium_phosphoreum_S48_bc43__testmultiplegenomes.RAST.CDS.542 or Photobacterium_phosphoreum_S48_bc43__testmultiplegenomes.RAST.CDS.3650 or Photobacterium_phosphoreum_S48_bc43__testmultiplegenomes.RAST.CDS.1232

34. Fatty-Acid- Coenzyme A Ligase (Hexadecenoate)
   ATP + Coenzyme A + Hexadecenoate (n-C16:1) <-> AMP + Hexadecenoyl-CoA (n-C16:1CoA) + Diphosphate  (cytosol)
   Genes: Photobacterium_phosphoreum_S48_bc43__testmultiplegenomes.RAST.CDS.3650 or Photobacterium_phosphoreum_S48_bc43__testmultiplegenomes.RAST.CDS.1232 or Photobacterium_phosphoreum_S48_bc43__testmultiplegenomes.RAST.CDS.542

35. C180 Fatty Acid Activation
   ATP + Coenzyme A + octadecanoate (n-C18:0) -> AMP + Diphosphate + Stearoyl-CoA (n-C18:0CoA)  (cytosol)
   Genes: Photobacterium_phosphoreum_S48_bc43__testmultiplegenomes.RAST.CDS.542 or Photobacterium_phosphoreum_S48_bc43__testmultiplegenomes.RAST.CDS.3650 or Photobacterium_phosphoreum_S48_bc43__testmultiplegenomes.RAST.CDS.1232

36. C181 Fatty Acid Activation
   ATP + Coenzyme A + octadecenoate (n-C18:1) -> AMP + Octadecenoyl-CoA (n-C18:1CoA) + Diphosphate  (cytosol)
   Genes: Photobacterium_phosphoreum_S48_bc43__testmultiplegenomes.RAST.CDS.3650 or Photobacterium_phosphoreum_S48_bc43__testmultiplegenomes.RAST.CDS.1232 or Photobacterium_phosphoreum_S48_bc43__testmultiplegenomes.RAST.CDS.542

37. fatty-acid--CoA ligase (ANTEISO15)
   ATP + Coenzyme A + Fatty acid (Anteiso-C15:0) <-> fa4coa,Anteiso-C15:0 CoA Anteisopentadecanoyl-CoA + AMP + Diphosphate  (cytosol)
   Genes: Photobacterium_phosphoreum_S48_bc43__testmultiplegenomes.RAST.CDS.3650 or Photobacterium_phosphoreum_S48_bc43__testmultiplegenomes.RAST.CDS.1232 or Photobacterium_phosphoreum_S48_bc43__testmultiplegenomes.RAST.CDS.542

38. fatty-acid--CoA ligase (ANTEISO17)
   ATP + Coenzyme A + Fatty acid (Anteiso-C17:0) <-> fa12coa,Anteiso-C17:0 CoA Anteisoheptadecanoyl-CoA + AMP + Diphosphate  (cytosol)
   Genes: Photobacterium_phosphoreum_S48_bc43__testmultiplegenomes.RAST.CDS.3650 or Photobacterium_phosphoreum_S48_bc43__testmultiplegenomes.RAST.CDS.1232 or Photobacterium_phosphoreum_S48_bc43__testmultiplegenomes.RAST.CDS.542

39. fatty-acid--CoA ligase (ISO14)
   ATP + Coenzyme A + Fatty acid (Iso-C14:0) <-> AMP + fa1coa,Iso-C14:0 CoA Isotetradecanoyl-CoA + Diphosphate  (cytosol)
   Genes: Photobacterium_phosphoreum_S48_bc43__testmultiplegenomes.RAST.CDS.542 or Photobacterium_phosphoreum_S48_bc43__testmultiplegenomes.RAST.CDS.3650 or Photobacterium_phosphoreum_S48_bc43__testmultiplegenomes.RAST.CDS.1232

40. fatty-acid--CoA ligase (ISO15)
   ATP + Coenzyme A + Fatty acid (Iso-C15:0) <-> AMP + fa3coa,Iso-C15:0 CoA Isopentadecanoyl-CoA + Diphosphate  (cytosol)
   Genes: Photobacterium_phosphoreum_S48_bc43__testmultiplegenomes.RAST.CDS.542 or Photobacterium_phosphoreum_S48_bc43__testmultiplegenomes.RAST.CDS.3650 or Photobacterium_phosphoreum_S48_bc43__testmultiplegenomes.RAST.CDS.1232

41. fatty-acid--CoA ligase (ISO16)
   ATP + Coenzyme A + Fatty acid (iso-C16:0) <-> AMP + fa6coa,Iso-C16:0 CoA Isohexadecanoyl-CoA + Diphosphate  (cytosol)
   Genes: Photobacterium_phosphoreum_S48_bc43__testmultiplegenomes.RAST.CDS.542 or Photobacterium_phosphoreum_S48_bc43__testmultiplegenomes.RAST.CDS.1232 or Photobacterium_phosphoreum_S48_bc43__testmultiplegenomes.RAST.CDS.3650

42. fatty-acid--CoA ligase (ISO17)
   ATP + Coenzyme A + Fatty acid (Iso-C17:0) <-> AMP + fa11coa, Iso-C17:0 CoA Isoheptadecanoyl-CoA + Diphosphate  (cytosol)
   Genes: Photobacterium_phosphoreum_S48_bc43__testmultiplegenomes.RAST.CDS.3650 or Photobacterium_phosphoreum_S48_bc43__testmultiplegenomes.RAST.CDS.1232 or Photobacterium_phosphoreum_S48_bc43__testmultiplegenomes.RAST.CDS.542

43. 3-hydroxyacyl-CoA dehydrogenase (acetoacetyl-CoA), EC 1.1.1.35
   Acetoacetyl-CoA + proton + Nicotinamide adenine dinucleotide - reduced <-> (S)-3-hydroxybutanoyl-CoA(4-) + Nicotinamide adenine dinucleotide  (cytosol)
   Genes: (Photobacterium_phosphoreum_S48_bc43__testmultiplegenomes.RAST.CDS.1089 or Photobacterium_phosphoreum_S48_bc43__testmultiplegenomes.RAST.CDS.1090 or Photobacterium_phosphoreum_S48_bc43__testmultiplegenomes.RAST.CDS.135 or Photobacterium_phosphoreum_S48_bc43__testmultiplegenomes.RAST.CDS.1088) or (Photobacterium_phosphoreum_S48_bc43__testmultiplegenomes.RAST.CDS.1088 or Photobacterium_phosphoreum_S48_bc43__testmultiplegenomes.RAST.CDS.135 or Photobacterium_phosphoreum_S48_bc43__testmultiplegenomes.RAST.CDS.1090 or Photobacterium_phosphoreum_S48_bc43__testmultiplegenomes.RAST.CDS.1089)

44. 3-hydroxyacyl-CoA dehydratase (3-hydroxybutanoyl-CoA), EC 4.2.1.150, 4.2.1.17, 4.2.1.55
   (S)-3-hydroxybutanoyl-CoA(4-) <-> crotonoyl-CoA(4-) + Water  (cytosol)
   Genes: Photobacterium_phosphoreum_S48_bc43__testmultiplegenomes.RAST.CDS.135 or Photobacterium_phosphoreum_S48_bc43__testmultiplegenomes.RAST.CDS.1088 or Photobacterium_phosphoreum_S48_bc43__testmultiplegenomes.RAST.CDS.1089 or Photobacterium_phosphoreum_S48_bc43__testmultiplegenomes.RAST.CDS.1090

45. 3-hydroxyacyl-CoA dehydrogenase (3-oxohexanoyl-CoA), EC 1.1.1.211, 1.1.1.35
   3-Oxohexanoyl-CoA + proton + Nicotinamide adenine dinucleotide - reduced <-> (S)-3-Hydroxyhexanoyl-CoA + Nicotinamide adenine dinucleotide  (cytosol)
   Genes: Photobacterium_phosphoreum_S48_bc43__testmultiplegenomes.RAST.CDS.1090 or Photobacterium_phosphoreum_S48_bc43__testmultiplegenomes.RAST.CDS.1089 or Photobacterium_phosphoreum_S48_bc43__testmultiplegenomes.RAST.CDS.1088 or Photobacterium_phosphoreum_S48_bc43__testmultiplegenomes.RAST.CDS.135

46. 3-hydroxyadipyl-CoA dehydrogenase (NADH), EC 1.1.1.157, 1.1.1.35
   (3S)-3-Hydroxyadipyl-CoA + Nicotinamide adenine dinucleotide -> proton + Nicotinamide adenine dinucleotide - reduced + 3-Oxoadipyl-CoA  (cytosol)
   Genes: Photobacterium_phosphoreum_S48_bc43__testmultiplegenomes.RAST.CDS.1090 or Photobacterium_phosphoreum_S48_bc43__testmultiplegenomes.RAST.CDS.1089 or Photobacterium_phosphoreum_S48_bc43__testmultiplegenomes.RAST.CDS.1088 or Photobacterium_phosphoreum_S48_bc43__testmultiplegenomes.RAST.CDS.135

47. beta-ketoacyl-ACP synthase, EC 2.3.1.-, 2.3.1.179, 2.3.1.180
   Acetyl-ACP + proton + Malonyl-[acyl-carrier protein] -> acyl carrier protein + Acetoacetyl-ACP + Carbon dioxide  (cytosol)
   Genes: Photobacterium_phosphoreum_S48_bc43__testmultiplegenomes.RAST.CDS.2634 or (Photobacterium_phosphoreum_S48_bc43__testmultiplegenomes.RAST.CDS.3558 or Photobacterium_phosphoreum_S48_bc43__testmultiplegenomes.RAST.CDS.3559) or (Photobacterium_phosphoreum_S48_bc43__testmultiplegenomes.RAST.CDS.2417 or Photobacterium_phosphoreum_S48_bc43__testmultiplegenomes.RAST.CDS.4458) or Photobacterium_phosphoreum_S48_bc43__testmultiplegenomes.RAST.CDS.3562 or Photobacterium_phosphoreum_S48_bc43__testmultiplegenomes.RAST.CDS.3577

48. acyl-[acyl-carrier-protein] synthetase  (n-C14:1), EC 6.2.1.20
   acyl carrier protein + ATP + tetradecenoate (n-C14:1) -> AMP + Diphosphate + cis-tetradec-7-enoyl-[acyl-carrier protein] (n-C14:1)  (cytosol)
   Genes: Photobacterium_phosphoreum_S48_bc43__testmultiplegenomes.RAST.CDS.3575 or Photobacterium_phosphoreum_S48_bc43__testmultiplegenomes.RAST.CDS.3574 or Photobacterium_phosphoreum_S48_bc43__testmultiplegenomes.RAST.CDS.2418

49. acyl-[acyl-carrier-protein] synthetase  (n-C16:0), EC 6.2.1.20
   acyl carrier protein + ATP + Hexadecanoate (n-C16:0) -> AMP + Palmitoyl-ACP (n-C16:0ACP) + Diphosphate  (cytosol)
   Genes: Photobacterium_phosphoreum_S48_bc43__testmultiplegenomes.RAST.CDS.2591 or Photobacterium_phosphoreum_S48_bc43__testmultiplegenomes.RAST.CDS.3956 or Photobacterium_phosphoreum_S48_bc43__testmultiplegenomes.RAST.CDS.3955 or Photobacterium_phosphoreum_S48_bc43__testmultiplegenomes.RAST.CDS.2593 or Photobacterium_phosphoreum_S48_bc43__testmultiplegenomes.RAST.CDS.2592

50. 3-oxoacyl-[acyl-carrier-protein] synthase (n-C18:0), EC 2.3.1.41
   proton + Malonyl-[acyl-carrier protein] + Palmitoyl-ACP (n-C16:0ACP) -> 3-Oxooctadecanoyl-[acyl-carrier protein] + acyl carrier protein + Carbon dioxide  (cytosol)
   Genes: Photobacterium_phosphoreum_S48_bc43__testmultiplegenomes.RAST.CDS.2634 or (Photobacterium_phosphoreum_S48_bc43__testmultiplegenomes.RAST.CDS.4458 or Photobacterium_phosphoreum_S48_bc43__testmultiplegenomes.RAST.CDS.2417) or Photobacterium_phosphoreum_S48_bc43__testmultiplegenomes.RAST.CDS.3562 or Photobacterium_phosphoreum_S48_bc43__testmultiplegenomes.RAST.CDS.3577

51. 3-oxoacyl-[acyl-carrier-protein] reductase (n-C18:0), EC 1.1.1.100
   3-Oxooctadecanoyl-[acyl-carrier protein] + proton + Nicotinamide adenine dinucleotide phosphate - reduced <-> (R)-3-Hydroxyoctadecanoyl-[acyl-carrier protein] + Nicotinamide adenine dinucleotide phosphate  (cytosol)
   Genes: Photobacterium_phosphoreum_S48_bc43__testmultiplegenomes.RAST.CDS.2420 or Photobacterium_phosphoreum_S48_bc43__testmultiplegenomes.RAST.CDS.2419

52. 3-hydroxyacyl-[acyl-carrier-protein] dehydratase (n-C18:0), EC 2.3.1.-, 4.2.1.-, 4.2.1.61
   (R)-3-Hydroxyoctadecanoyl-[acyl-carrier protein] -> Water + trans-octadec-2-enoyl-[acyl-carrier protein]  (cytosol)
   Genes: Photobacterium_phosphoreum_S48_bc43__testmultiplegenomes.RAST.CDS.2887

53. acyl-[acyl-carrier-protein] synthetase  (n-C16:1)
   acyl carrier protein + ATP + Hexadecenoate (n-C16:1) -> AMP + cis-hexadec-9-enoyl-[acyl-carrier protein] (n-C16:1) + Diphosphate  (cytosol)
   Genes: (Photobacterium_phosphoreum_S48_bc43__testmultiplegenomes.RAST.CDS.3955 or Photobacterium_phosphoreum_S48_bc43__testmultiplegenomes.RAST.CDS.3956 or Photobacterium_phosphoreum_S48_bc43__testmultiplegenomes.RAST.CDS.2593 or Photobacterium_phosphoreum_S48_bc43__testmultiplegenomes.RAST.CDS.2592 or Photobacterium_phosphoreum_S48_bc43__testmultiplegenomes.RAST.CDS.2591) or (Photobacterium_phosphoreum_S48_bc43__testmultiplegenomes.RAST.CDS.3575 or Photobacterium_phosphoreum_S48_bc43__testmultiplegenomes.RAST.CDS.3574 or Photobacterium_phosphoreum_S48_bc43__testmultiplegenomes.RAST.CDS.2418)

54. acyl-[acyl-carrier-protein] synthetase  (n-C12:0), EC 6.2.1.
   acyl carrier protein + ATP + laurate -> AMP + Dodecanoyl-ACP (n-C12:0ACP) + Diphosphate  (cytosol)
   Genes: (Photobacterium_phosphoreum_S48_bc43__testmultiplegenomes.RAST.CDS.3574 or Photobacterium_phosphoreum_S48_bc43__testmultiplegenomes.RAST.CDS.3575 or Photobacterium_phosphoreum_S48_bc43__testmultiplegenomes.RAST.CDS.2418) or (Photobacterium_phosphoreum_S48_bc43__testmultiplegenomes.RAST.CDS.2591 or Photobacterium_phosphoreum_S48_bc43__testmultiplegenomes.RAST.CDS.2593 or Photobacterium_phosphoreum_S48_bc43__testmultiplegenomes.RAST.CDS.2592 or Photobacterium_phosphoreum_S48_bc43__testmultiplegenomes.RAST.CDS.3956 or Photobacterium_phosphoreum_S48_bc43__testmultiplegenomes.RAST.CDS.3955)

55. 3-oxoacyl-[acyl-carrier-protein] synthase (n-C14:0), EC 2.3.1.86
   Dodecanoyl-ACP (n-C12:0ACP) + proton + Malonyl-[acyl-carrier protein] -> 3-Oxotetradecanoyl-[acyl-carrier protein] + acyl carrier protein + Carbon dioxide  (cytosol)
   Genes: Photobacterium_phosphoreum_S48_bc43__testmultiplegenomes.RAST.CDS.2634 or (Photobacterium_phosphoreum_S48_bc43__testmultiplegenomes.RAST.CDS.4458 or Photobacterium_phosphoreum_S48_bc43__testmultiplegenomes.RAST.CDS.2417) or Photobacterium_phosphoreum_S48_bc43__testmultiplegenomes.RAST.CDS.3562 or Photobacterium_phosphoreum_S48_bc43__testmultiplegenomes.RAST.CDS.3577

56. 3-oxoacyl-[acyl-carrier-protein] reductase (n-C14:0), EC 1.1.1.100, 2.3.1.-, 2.3.1.85
   3-Oxotetradecanoyl-[acyl-carrier protein] + proton + Nicotinamide adenine dinucleotide phosphate - reduced <-> (R)-3-Hydroxytetradecanoyl-[acyl-carrier protein] + Nicotinamide adenine dinucleotide phosphate  (cytosol)
   Genes: Photobacterium_phosphoreum_S48_bc43__testmultiplegenomes.RAST.CDS.2420 or Photobacterium_phosphoreum_S48_bc43__testmultiplegenomes.RAST.CDS.2419

57. 3-hydroxyacyl-[acyl-carrier-protein] dehydratase (n-C14:0), EC 2.3.1.-, 2.3.1.85, 2.3.1.86
   (R)-3-Hydroxytetradecanoyl-[acyl-carrier protein] -> Water + trans-Tetradec-2-enoyl-[acyl-carrier protein]  (cytosol)
   Genes: Photobacterium_phosphoreum_S48_bc43__testmultiplegenomes.RAST.CDS.1864

58. enoyl-[acyl-carrier-protein] reductase (NADH) (n-C14:0), EC 2.3.1.-
   proton + Nicotinamide adenine dinucleotide - reduced + trans-Tetradec-2-enoyl-[acyl-carrier protein] -> Myristoyl-ACP (n-C14:0ACP) + Nicotinamide adenine dinucleotide  (cytosol)
   Genes: Photobacterium_phosphoreum_S48_bc43__testmultiplegenomes.RAST.CDS.1405 or Photobacterium_phosphoreum_S48_bc43__testmultiplegenomes.RAST.CDS.1406

59. 3-oxoacyl-[acyl-carrier-protein] synthase (n-C16:0), EC 2.3.1.86
   proton + Malonyl-[acyl-carrier protein] + Myristoyl-ACP (n-C14:0ACP) -> 3-Oxohexadecanoyl-[acyl-carrier protein] + acyl carrier protein + Carbon dioxide  (cytosol)
   Genes: Photobacterium_phosphoreum_S48_bc43__testmultiplegenomes.RAST.CDS.2634 or (Photobacterium_phosphoreum_S48_bc43__testmultiplegenomes.RAST.CDS.3558 or Photobacterium_phosphoreum_S48_bc43__testmultiplegenomes.RAST.CDS.3559) or (Photobacterium_phosphoreum_S48_bc43__testmultiplegenomes.RAST.CDS.4458 or Photobacterium_phosphoreum_S48_bc43__testmultiplegenomes.RAST.CDS.2417) or Photobacterium_phosphoreum_S48_bc43__testmultiplegenomes.RAST.CDS.3562 or Photobacterium_phosphoreum_S48_bc43__testmultiplegenomes.RAST.CDS.3577

60. 3-oxoacyl-[acyl-carrier-protein] reductase (n-C16:0), EC 1.1.1.100, 2.3.1.-, 2.3.1.85
   3-Oxohexadecanoyl-[acyl-carrier protein] + proton + Nicotinamide adenine dinucleotide phosphate - reduced <-> R-3-hydroxypalmitoyl-[acyl-carrier protein] + Nicotinamide adenine dinucleotide phosphate  (cytosol)
   Genes: Photobacterium_phosphoreum_S48_bc43__testmultiplegenomes.RAST.CDS.3560 or (Photobacterium_phosphoreum_S48_bc43__testmultiplegenomes.RAST.CDS.2419 or Photobacterium_phosphoreum_S48_bc43__testmultiplegenomes.RAST.CDS.2420)

61. 3-hydroxyacyl-[acyl-carrier-protein] dehydratase (n-C16:0), EC 2.3.1.-, 2.3.1.85, 2.3.1.86
   R-3-hydroxypalmitoyl-[acyl-carrier protein] -> Water + trans-Hexadec-2-enoyl-[acyl-carrier protein]  (cytosol)
   Genes: Photobacterium_phosphoreum_S48_bc43__testmultiplegenomes.RAST.CDS.2887 or Photobacterium_phosphoreum_S48_bc43__testmultiplegenomes.RAST.CDS.1864

62. enoyl-[acyl-carrier-protein] reductase (NADH) (n-C16:0), EC 1.3.1.9
   proton + Nicotinamide adenine dinucleotide - reduced + trans-Hexadec-2-enoyl-[acyl-carrier protein] -> Nicotinamide adenine dinucleotide + Palmitoyl-ACP (n-C16:0ACP)  (cytosol)
   Genes: Photobacterium_phosphoreum_S48_bc43__testmultiplegenomes.RAST.CDS.1406 or Photobacterium_phosphoreum_S48_bc43__testmultiplegenomes.RAST.CDS.1405

63. acyl-[acyl-carrier-protein] synthetase  (n-C10:0), EC 6.2.1.20
   acyl carrier protein + ATP + Decanoate (n-C10:0) -> AMP + Decanoyl-ACP (n-C10:0ACP) + Diphosphate  (cytosol)
   Genes: (Photobacterium_phosphoreum_S48_bc43__testmultiplegenomes.RAST.CDS.3955 or Photobacterium_phosphoreum_S48_bc43__testmultiplegenomes.RAST.CDS.3956 or Photobacterium_phosphoreum_S48_bc43__testmultiplegenomes.RAST.CDS.2593 or Photobacterium_phosphoreum_S48_bc43__testmultiplegenomes.RAST.CDS.2592 or Photobacterium_phosphoreum_S48_bc43__testmultiplegenomes.RAST.CDS.2591) or (Photobacterium_phosphoreum_S48_bc43__testmultiplegenomes.RAST.CDS.3574 or Photobacterium_phosphoreum_S48_bc43__testmultiplegenomes.RAST.CDS.3575 or Photobacterium_phosphoreum_S48_bc43__testmultiplegenomes.RAST.CDS.2418)

64. 3-oxoacyl-[acyl-carrier-protein] synthase (n-C12:0), EC 2.3.1.86
   Decanoyl-ACP (n-C10:0ACP) + proton + Malonyl-[acyl-carrier protein] -> 3-Oxododecanoyl-[acyl-carrier protein] + acyl carrier protein + Carbon dioxide  (cytosol)
   Genes: Photobacterium_phosphoreum_S48_bc43__testmultiplegenomes.RAST.CDS.2634 or (Photobacterium_phosphoreum_S48_bc43__testmultiplegenomes.RAST.CDS.2417 or Photobacterium_phosphoreum_S48_bc43__testmultiplegenomes.RAST.CDS.4458) or Photobacterium_phosphoreum_S48_bc43__testmultiplegenomes.RAST.CDS.3562 or Photobacterium_phosphoreum_S48_bc43__testmultiplegenomes.RAST.CDS.3577

65. 3-oxoacyl-[acyl-carrier-protein] reductase (n-C12:0), EC 1.1.1.100, 2.3.1.-, 2.3.1.85
   3-Oxododecanoyl-[acyl-carrier protein] + proton + Nicotinamide adenine dinucleotide phosphate - reduced <-> (R)-3-Hydroxydodecanoyl-[acyl-carrier protein] + Nicotinamide adenine dinucleotide phosphate  (cytosol)
   Genes: Photobacterium_phosphoreum_S48_bc43__testmultiplegenomes.RAST.CDS.2420 or Photobacterium_phosphoreum_S48_bc43__testmultiplegenomes.RAST.CDS.2419

66. 3-hydroxyacyl-[acyl-carrier-protein] dehydratase (n-C12:0), EC 2.3.1.-, 2.3.1.85, 2.3.1.86
   (R)-3-Hydroxydodecanoyl-[acyl-carrier protein] -> Water + trans-Dodec-2-enoyl-[acyl-carrier protein]  (cytosol)
   Genes: Photobacterium_phosphoreum_S48_bc43__testmultiplegenomes.RAST.CDS.2887 or Photobacterium_phosphoreum_S48_bc43__testmultiplegenomes.RAST.CDS.1864

67. enoyl-[acyl-carrier-protein] reductase (NADH) (n-C12:0), EC 2.3.1.-
   proton + Nicotinamide adenine dinucleotide - reduced + trans-Dodec-2-enoyl-[acyl-carrier protein] -> Dodecanoyl-ACP (n-C12:0ACP) + Nicotinamide adenine dinucleotide  (cytosol)
   Genes: Photobacterium_phosphoreum_S48_bc43__testmultiplegenomes.RAST.CDS.1406 or Photobacterium_phosphoreum_S48_bc43__testmultiplegenomes.RAST.CDS.1405

68. acyl-[acyl-carrier-protein] synthetase  (n-C8:0), EC 6.2.1.
   acyl carrier protein + ATP + octanoate (n-C8:0) -> AMP + Octanoyl-ACP (n-C8:0ACP) + Diphosphate  (cytosol)
   Genes: Photobacterium_phosphoreum_S48_bc43__testmultiplegenomes.RAST.CDS.3955 or Photobacterium_phosphoreum_S48_bc43__testmultiplegenomes.RAST.CDS.3956 or Photobacterium_phosphoreum_S48_bc43__testmultiplegenomes.RAST.CDS.2593 or Photobacterium_phosphoreum_S48_bc43__testmultiplegenomes.RAST.CDS.2592 or Photobacterium_phosphoreum_S48_bc43__testmultiplegenomes.RAST.CDS.2591

69. 3-oxoacyl-[acyl-carrier-protein] synthase (n-C10:0), EC 2.3.1.86
   proton + Malonyl-[acyl-carrier protein] + Octanoyl-ACP (n-C8:0ACP) -> 3-Oxodecanoyl-[acyl-carrier protein] + acyl carrier protein + Carbon dioxide  (cytosol)
   Genes: Photobacterium_phosphoreum_S48_bc43__testmultiplegenomes.RAST.CDS.2634 or (Photobacterium_phosphoreum_S48_bc43__testmultiplegenomes.RAST.CDS.4458 or Photobacterium_phosphoreum_S48_bc43__testmultiplegenomes.RAST.CDS.2417) or Photobacterium_phosphoreum_S48_bc43__testmultiplegenomes.RAST.CDS.3562 or Photobacterium_phosphoreum_S48_bc43__testmultiplegenomes.RAST.CDS.3577

70. 3-oxoacyl-[acyl-carrier-protein] reductase (n-C10:0), EC 1.1.1.100, 2.3.1.-, 2.3.1.85
   3-Oxodecanoyl-[acyl-carrier protein] + proton + Nicotinamide adenine dinucleotide phosphate - reduced <-> (R)-3-Hydroxydecanoyl-[acyl-carrier protein] + Nicotinamide adenine dinucleotide phosphate  (cytosol)
   Genes: Photobacterium_phosphoreum_S48_bc43__testmultiplegenomes.RAST.CDS.3560 or (Photobacterium_phosphoreum_S48_bc43__testmultiplegenomes.RAST.CDS.2419 or Photobacterium_phosphoreum_S48_bc43__testmultiplegenomes.RAST.CDS.2420)

71. 3-hydroxyacyl-[acyl-carrier-protein] dehydratase (n-C10:0), EC 2.3.1.-, 2.3.1.85, 2.3.1.86
   (R)-3-Hydroxydecanoyl-[acyl-carrier protein] -> Water + trans-Dec-2-enoyl-[acyl-carrier protein]  (cytosol)
   Genes: Photobacterium_phosphoreum_S48_bc43__testmultiplegenomes.RAST.CDS.1864

72. enoyl-[acyl-carrier-protein] reductase (NADH) (n-C10:0), EC 2.3.1.-
   proton + Nicotinamide adenine dinucleotide - reduced + trans-Dec-2-enoyl-[acyl-carrier protein] -> Decanoyl-ACP (n-C10:0ACP) + Nicotinamide adenine dinucleotide  (cytosol)
   Genes: Photobacterium_phosphoreum_S48_bc43__testmultiplegenomes.RAST.CDS.1405 or Photobacterium_phosphoreum_S48_bc43__testmultiplegenomes.RAST.CDS.1406

73. 3-oxoacyl-[acyl-carrier-protein] reductase (n-C4:0), EC 1.1.1.100
   Acetoacetyl-ACP + proton + Nicotinamide adenine dinucleotide phosphate - reduced <-> (3R)-3-Hydroxyacyl-[acyl-carrier protein] + Nicotinamide adenine dinucleotide phosphate  (cytosol)
   Genes: Photobacterium_phosphoreum_S48_bc43__testmultiplegenomes.RAST.CDS.3560 or (Photobacterium_phosphoreum_S48_bc43__testmultiplegenomes.RAST.CDS.2420 or Photobacterium_phosphoreum_S48_bc43__testmultiplegenomes.RAST.CDS.2419)

74. 3-hydroxyacyl-[acyl-carrier-protein] dehydratase (n-C4:0), EC 4.2.1.58
   (3R)-3-Hydroxyacyl-[acyl-carrier protein] -> But-2-enoyl-[acyl-carrier protein] + Water  (cytosol)
   Genes: Photobacterium_phosphoreum_S48_bc43__testmultiplegenomes.RAST.CDS.1864

75. enoyl-[acyl-carrier-protein] reductase (NADH) (n-C4:0), EC 2.3.1.-
   But-2-enoyl-[acyl-carrier protein] + proton + Nicotinamide adenine dinucleotide - reduced -> Butyryl-ACP (n-C4:0ACP) + Nicotinamide adenine dinucleotide  (cytosol)
   Genes: Photobacterium_phosphoreum_S48_bc43__testmultiplegenomes.RAST.CDS.1405 or Photobacterium_phosphoreum_S48_bc43__testmultiplegenomes.RAST.CDS.1406

76. 3-oxoacyl-[acyl-carrier-protein] synthase (n-C6:0), EC 2.3.1.86
   Butyryl-ACP (n-C4:0ACP) + proton + Malonyl-[acyl-carrier protein] -> 3-Oxohexanoyl-[acyl-carrier protein] + acyl carrier protein + Carbon dioxide  (cytosol)
   Genes: Photobacterium_phosphoreum_S48_bc43__testmultiplegenomes.RAST.CDS.2634 or (Photobacterium_phosphoreum_S48_bc43__testmultiplegenomes.RAST.CDS.3559 or Photobacterium_phosphoreum_S48_bc43__testmultiplegenomes.RAST.CDS.3558) or (Photobacterium_phosphoreum_S48_bc43__testmultiplegenomes.RAST.CDS.2417 or Photobacterium_phosphoreum_S48_bc43__testmultiplegenomes.RAST.CDS.4458) or Photobacterium_phosphoreum_S48_bc43__testmultiplegenomes.RAST.CDS.3562 or Photobacterium_phosphoreum_S48_bc43__testmultiplegenomes.RAST.CDS.3577

77. 3-oxoacyl-[acyl-carrier-protein] reductase (n-C6:0), EC 1.1.1.100, 2.3.1.-, 2.3.1.85
   3-Oxohexanoyl-[acyl-carrier protein] + proton + Nicotinamide adenine dinucleotide phosphate - reduced <-> (R)-3-Hydroxyhexanoyl-[acyl-carrier protein] + Nicotinamide adenine dinucleotide phosphate  (cytosol)
   Genes: Photobacterium_phosphoreum_S48_bc43__testmultiplegenomes.RAST.CDS.3560 or (Photobacterium_phosphoreum_S48_bc43__testmultiplegenomes.RAST.CDS.2420 or Photobacterium_phosphoreum_S48_bc43__testmultiplegenomes.RAST.CDS.2419)

78. 3-hydroxyacyl-[acyl-carrier-protein] dehydratase (n-C6:0), EC 2.3.1.-, 2.3.1.85, 2.3.1.86
   (R)-3-Hydroxyhexanoyl-[acyl-carrier protein] -> Water + trans-Hex-2-enoyl-[acyl-carrier protein]  (cytosol)
   Genes: Photobacterium_phosphoreum_S48_bc43__testmultiplegenomes.RAST.CDS.2887 or Photobacterium_phosphoreum_S48_bc43__testmultiplegenomes.RAST.CDS.1864

79. enoyl-[acyl-carrier-protein] reductase (NADH) (n-C6:0), EC 2.3.1.-
   proton + Nicotinamide adenine dinucleotide - reduced + trans-Hex-2-enoyl-[acyl-carrier protein] -> Hexanoyl-ACP (n-C6:0ACP) + Nicotinamide adenine dinucleotide  (cytosol)
   Genes: Photobacterium_phosphoreum_S48_bc43__testmultiplegenomes.RAST.CDS.1406 or Photobacterium_phosphoreum_S48_bc43__testmultiplegenomes.RAST.CDS.1405

80. 3-oxoacyl-[acyl-carrier-protein] synthase (n-C8:0), EC 2.3.1.86
   proton + Hexanoyl-ACP (n-C6:0ACP) + Malonyl-[acyl-carrier protein] -> 3-Oxooctanoyl-[acyl-carrier protein] + acyl carrier protein + Carbon dioxide  (cytosol)
   Genes: Photobacterium_phosphoreum_S48_bc43__testmultiplegenomes.RAST.CDS.2634 or (Photobacterium_phosphoreum_S48_bc43__testmultiplegenomes.RAST.CDS.3559 or Photobacterium_phosphoreum_S48_bc43__testmultiplegenomes.RAST.CDS.3558) or (Photobacterium_phosphoreum_S48_bc43__testmultiplegenomes.RAST.CDS.2417 or Photobacterium_phosphoreum_S48_bc43__testmultiplegenomes.RAST.CDS.4458) or Photobacterium_phosphoreum_S48_bc43__testmultiplegenomes.RAST.CDS.3562 or Photobacterium_phosphoreum_S48_bc43__testmultiplegenomes.RAST.CDS.3577

81. 3-oxoacyl-[acyl-carrier-protein] reductase (n-C8:0), EC 1.1.1.100, 2.3.1.-, 2.3.1.85
   3-Oxooctanoyl-[acyl-carrier protein] + proton + Nicotinamide adenine dinucleotide phosphate - reduced <-> (R)-3-Hydroxyoctanoyl-[acyl-carrier protein] + Nicotinamide adenine dinucleotide phosphate  (cytosol)
   Genes: Photobacterium_phosphoreum_S48_bc43__testmultiplegenomes.RAST.CDS.3560 or (Photobacterium_phosphoreum_S48_bc43__testmultiplegenomes.RAST.CDS.2419 or Photobacterium_phosphoreum_S48_bc43__testmultiplegenomes.RAST.CDS.2420)

82. 3-hydroxyacyl-[acyl-carrier-protein] dehydratase (n-C8:0), EC 2.3.1.-, 2.3.1.85, 2.3.1.86
   (R)-3-Hydroxyoctanoyl-[acyl-carrier protein] -> Water + trans-Oct-2-enoyl-[acyl-carrier protein]  (cytosol)
   Genes: Photobacterium_phosphoreum_S48_bc43__testmultiplegenomes.RAST.CDS.2887 or Photobacterium_phosphoreum_S48_bc43__testmultiplegenomes.RAST.CDS.1864

83. enoyl-[acyl-carrier-protein] reductase (NADH) (n-C8:0), EC 2.3.1.-
   proton + Nicotinamide adenine dinucleotide - reduced + trans-Oct-2-enoyl-[acyl-carrier protein] -> Nicotinamide adenine dinucleotide + Octanoyl-ACP (n-C8:0ACP)  (cytosol)
   Genes: Photobacterium_phosphoreum_S48_bc43__testmultiplegenomes.RAST.CDS.1405 or Photobacterium_phosphoreum_S48_bc43__testmultiplegenomes.RAST.CDS.1406

Subsystem: Fatty acid synthesis